Organism: Nocardioides jishulii. Proteins placed by automatic annotation (unreviewed entries).

Sub-pathway: pyridoxine 5'-phosphate from D-erythrose 4-phosphate
Step 3 of 5: phosphoserine transaminase (EC 2.6.1.52). Genes: serC (FC770_05055, A0A4U2YU27)
  4-(phosphooxy)-L-threonine + 2-oxoglutarate = (R)-3-hydroxy-2-oxo-4-phosphooxybutanoate + L-glutamate [RHEA:16573]
  O-phospho-L-serine + 2-oxoglutarate = 3-phosphooxypyruvate + L-glutamate [RHEA:14329]

Pathway: pyridoxine 5'-phosphate biosynthesis (cofactor biosynthesis) in Nocardioides jishulii.
